# Carbohydrate metabolism > nucleotide sugar biosynthesis > GDP-L-fucose biosynthesis > de novo biosynthesis > GDP-D-mannose 4,6-dehydratase (MUR1)

Organism: Avicennia marina
Source: MapMan bin assignment (PLAZA 5.0)

Genes assigned to this bin (1):
- MSTRG.23415

Identifier: 3.13.2.1.1
Parent bin: Carbohydrate metabolism > nucleotide sugar biosynthesis > GDP-L-fucose biosynthesis > de novo biosynthesis
